Organism: Victivallis lenta. Proteins placed by automatic annotation (unreviewed entries).

Sub-pathway: L-valine from pyruvate
Step 1 of 4: acetolactate synthase (EC 2.2.1.6). Genes: ilvN (FYJ85_08315, A0A844G2C7), ilvB (FYJ85_14060, A0A844G5C7), ilvB (FYJ85_20145, A0A844G9Y3)
  2 pyruvate + H(+) = (2S)-2-acetolactate + CO2 [RHEA:25249]
Step 2 of 4: ketol-acid reductoisomerase (NADP(+)) (EC 1.1.1.86); ketol-acid reductoisomerase [NAD(P)(+)] (EC 1.1.1.383). Genes: ilvC (FYJ85_01885, A0A844FYI4)
  (2R)-2,3-dihydroxy-3-methylbutanoate + NADP(+) = (2S)-2-acetolactate + NADPH + H(+) [RHEA:22068]
  (2R,3R)-2,3-dihydroxy-3-methylpentanoate + NADP(+) = (S)-2-ethyl-2-hydroxy-3-oxobutanoate + NADPH + H(+) [RHEA:13493]
Step 3 of 4: dihydroxy-acid dehydratase (EC 4.2.1.9). Genes: ilvD (FYJ85_01610, A0A844FXY7)
  (2R,3R)-2,3-dihydroxy-3-methylpentanoate = (S)-3-methyl-2-oxopentanoate + H2O [RHEA:27694]
  (2R)-2,3-dihydroxy-3-methylbutanoate = 3-methyl-2-oxobutanoate + H2O [RHEA:24809]
Step 4 of 4: branched-chain-amino-acid transaminase (EC 2.6.1.42). Genes: FYJ85_14015 (A0A844G5I5)
  L-valine + 2-oxoglutarate = 3-methyl-2-oxobutanoate + L-glutamate [RHEA:24813]
  L-isoleucine + 2-oxoglutarate = (S)-3-methyl-2-oxopentanoate + L-glutamate [RHEA:24801]
  L-leucine + 2-oxoglutarate = 4-methyl-2-oxopentanoate + L-glutamate [RHEA:18321]

Pathway: L-valine biosynthesis (amino-acid biosynthesis) in Victivallis lenta.
